# Biosynthesis of unsaturated fatty acids - Anas acuta (northern pintail)
KEGG pathway aacu01040
Organism: Anas acuta (northern pintail) (Eukaryotes > Animals > Birds > Anseriformes)
The steps and any description are KEGG's general ones. This genome's genes are matched to them by orthology.
Only part of this genome's gene assignments is listed here.
Class: Metabolism > Lipid metabolism

beta-Oxidation, peroxisome, VLCFA (module M00861, complete in this genome):
Step 1: (6Z,9Z,12Z,15Z,18Z,21Z)-Tetracosahexaenoyl-CoA => (2E,6Z,9Z,12Z,15Z,18Z,21Z)-Tetracosaheptaenoyl-CoA. (6Z,9Z,12Z,15Z,18Z,21Z)-Tetracosahexaenoyl-CoA + Oxygen <=> (2E,6Z,9Z,12Z,15Z,18Z,21Z)-Tetracosaheptaenoyl-CoA + Hydrogen peroxide (R07934, EC 1.3.3.6). Catalysed by acyl-CoA oxidase: ACOX1 (137841970), ACOX3 (137855561).
Step 2: (2E,6Z,9Z,12Z,15Z,18Z,21Z)-Tetracosaheptaenoyl-CoA => (3R,6Z,9Z,12Z,15Z,18Z,21Z)-3-Hydroxytetracosahexaenoyl-CoA. (3R,6Z,9Z,12Z,15Z,18Z,21Z)-3-Hydroxytetracosahexaenoyl-CoA <=> (2E,6Z,9Z,12Z,15Z,18Z,21Z)-Tetracosaheptaenoyl-CoA + H2O (R07935, EC 4.2.1.119). Catalysed by (3R)-3-hydroxyacyl-CoA dehydrogenase / 3a,7a,12a-trihydroxy-5b-cholest-24-enoyl-CoA hydratase / enoyl-CoA hydratase 2: HSD17B4 (137847861).
Step 3: (3R,6Z,9Z,12Z,15Z,18Z,21Z)-3-Hydroxytetracosahexaenoyl-CoA => (6Z,9Z,12Z,15Z,18Z,21Z)-3-Oxotetracosahexaenoyl-CoA. (3R,6Z,9Z,12Z,15Z,18Z,21Z)-3-Hydroxytetracosahexaenoyl-CoA + NAD+ <=> (6Z,9Z,12Z,15Z,18Z,21Z)-3-Oxotetracosahexaenoyl-CoA + NADH + H+ (R07936, EC 1.1.1.-). Catalysed by (3R)-3-hydroxyacyl-CoA dehydrogenase / 3a,7a,12a-trihydroxy-5b-cholest-24-enoyl-CoA hydratase / enoyl-CoA hydratase 2: HSD17B4.
Step 4: (6Z,9Z,12Z,15Z,18Z,21Z)-3-Oxotetracosahexaenoyl-CoA => (4Z,7Z,10Z,13Z,16Z,19Z)-Docosahexaenoyl-CoA. (4Z,7Z,10Z,13Z,16Z,19Z)-Docosahexaenoyl-CoA + Acetyl-CoA <=> CoA + (6Z,9Z,12Z,15Z,18Z,21Z)-3-Oxotetracosahexaenoyl-CoA (R07937, EC 2.3.1.16, 2.3.1.176). Catalysed by acetyl-CoA acyltransferase 1: ACAA1 (137852061); sterol carrier protein 2: SCP2 (137860200).
Step 5: New starting compound: (6Z,9Z,12Z,15Z,18Z)-Tetracosapentaenoyl-CoA => (2E,6Z,9Z,12Z,15Z,18Z)-Tetracosahexaenoyl-CoA. (6Z,9Z,12Z,15Z,18Z)-Tetracosapentaenoyl-CoA + Oxygen <=> (2E,6Z,9Z,12Z,15Z,18Z)-Tetracosahexaenoyl-CoA + Hydrogen peroxide (R07950, EC 1.3.3.6). Catalysed by acyl-CoA oxidase: ACOX1, ACOX3.
Step 6: (2E,6Z,9Z,12Z,15Z,18Z)-Tetracosahexaenoyl-CoA => (3R,6Z,9Z,12Z,15Z,18Z)-3-Hydroxytetracosapentaenoyl-CoA. (3R,6Z,9Z,12Z,15Z,18Z)-3-Hydroxytetracosapentaenoyl-CoA <=> (2E,6Z,9Z,12Z,15Z,18Z)-Tetracosahexaenoyl-CoA + H2O (R07951, EC 4.2.1.119). Catalysed by (3R)-3-hydroxyacyl-CoA dehydrogenase / 3a,7a,12a-trihydroxy-5b-cholest-24-enoyl-CoA hydratase / enoyl-CoA hydratase 2: HSD17B4.
Step 7: (3R,6Z,9Z,12Z,15Z,18Z)-3-Hydroxytetracosapentaenoyl-CoA => (6Z,9Z,12Z,15Z,18Z)-3-Oxotetracosapentaenoyl-CoA. (3R,6Z,9Z,12Z,15Z,18Z)-3-Hydroxytetracosapentaenoyl-CoA + NAD+ <=> (6Z,9Z,12Z,15Z,18Z)-3-Oxotetracosapentaenoyl-CoA + NADH + H+ (R07952, EC 1.1.1.-). Catalysed by (3R)-3-hydroxyacyl-CoA dehydrogenase / 3a,7a,12a-trihydroxy-5b-cholest-24-enoyl-CoA hydratase / enoyl-CoA hydratase 2: HSD17B4.
Step 8: (6Z,9Z,12Z,15Z,18Z)-3-Oxotetracosapentaenoyl-CoA => (4Z,7Z,10Z,13Z,16Z)-Docosapentaenoyl-CoA. (4Z,7Z,10Z,13Z,16Z)-Docosapentaenoyl-CoA + Acetyl-CoA <=> CoA + (6Z,9Z,12Z,15Z,18Z)-3-Oxotetracosapentaenoyl-CoA (R07953, EC 2.3.1.16, 2.3.1.176). Catalysed by acetyl-CoA acyltransferase 1: ACAA1; sterol carrier protein 2: SCP2.

Further reactions:
- Palmitoyl-CoA => Hexadecanoic acid. Palmitoyl-CoA + H2O <=> CoA + Hexadecanoic acid (R01274, EC 3.1.2.2). Catalysed by acyl-coenzyme A thioesterase 7: ACOT7 (137843440).
- Palmitoyl-CoA => 3-Oxostearoyl-CoA + CO2 + CoA. Malonyl-CoA + Palmitoyl-CoA <=> 3-Oxostearoyl-CoA + CoA + CO2 (R07758, EC 2.3.1.199). Catalysed by elongation of very long chain fatty acids protein 6: ELOVL6 (137856515), ELOVL3 (137859953).
- 3-Oxostearoyl-CoA + NADPH + H+ => NADP+ + 3-Hydroxyoctadecanoyl-CoA. 3-Oxostearoyl-CoA + NADPH + H+ <=> 3-Hydroxyoctadecanoyl-CoA + NADP+ (R07759, EC 1.1.1.330). Catalysed by 17beta-estradiol 17-dehydrogenase / very-long-chain 3-oxoacyl-CoA reductase: HSD17B12 (137857767).
- 3-Hydroxyoctadecanoyl-CoA => (2E)-Octadecenoyl-CoA. 3-Hydroxyoctadecanoyl-CoA <=> (2E)-Octadecenoyl-CoA + H2O (R07760, EC 4.2.1.134). Catalysed by very-long-chain (3R)-3-hydroxyacyl-CoA dehydratase: HACD4 (137847662), HACD1 (137852265), HACD2 (137858986), HACD3 (137862907).
- NADPH + H+ + (2E)-Octadecenoyl-CoA => Stearoyl-CoA. (2E)-Octadecenoyl-CoA + NADPH + H+ <=> Stearoyl-CoA + NADP+ (R07761, EC 1.3.1.93). Catalysed by very-long-chain enoyl-CoA reductase: TECR (137860132).
- Stearoyl-CoA => Oleoyl-CoA. Stearoyl-CoA + 2 Ferrocytochrome b5 + Oxygen + 2 H+ <=> Oleoyl-CoA + 2 Ferricytochrome b5 + 2 H2O (R02222, EC 1.14.19.1). Catalysed by stearoyl-CoA desaturase (Delta-9 desaturase): SCD5 (137855895), SCD (137859139).
- Oleoyl-CoA => (9Z)-Octadecenoic acid. Oleoyl-CoA + H2O <=> CoA + (9Z)-Octadecenoic acid (R08176, EC 3.1.2.2). Catalysed by acyl-coenzyme A thioesterase 7: ACOT7.
- Linoleoyl-CoA => gamma-Linolenoyl-CoA. Linoleoyl-CoA + 2 Ferrocytochrome b5 + Oxygen + 2 H+ <=> gamma-Linolenoyl-CoA + 2 Ferricytochrome b5 + 2 H2O (R03814, EC 1.14.19.3). Catalysed by acyl-CoA 6-desaturase (Delta-6 desaturase): FADS2 (137857832).
- gamma-Linolenoyl-CoA => (6Z,9Z,12Z)-Octadecatrienoic acid. gamma-Linolenoyl-CoA + H2O <=> CoA + (6Z,9Z,12Z)-Octadecatrienoic acid (R08181, EC 3.1.2.2). Catalysed by acyl-coenzyme A thioesterase 7: ACOT7.
- Linoleoyl-CoA => Linoleate. Linoleoyl-CoA + H2O <=> CoA + Linoleate (R08177, EC 3.1.2.2). Catalysed by acyl-coenzyme A thioesterase 7: ACOT7.
- (9Z,12Z,15Z)-Octadecatrienoyl-CoA => (6Z,9Z,12Z,15Z)-Octadecatetraenoyl-CoA. (9Z,12Z,15Z)-Octadecatrienoyl-CoA + 2 Ferrocytochrome b5 + Oxygen + 2 H+ <=> (6Z,9Z,12Z,15Z)-Octadecatetraenoyl-CoA + 2 Ferricytochrome b5 + 2 H2O (R07933, EC 1.14.19.3). Catalysed by acyl-CoA 6-desaturase (Delta-6 desaturase): FADS2.
- (9Z,12Z,15Z)-Octadecatrienoyl-CoA => (9Z,12Z,15Z)-Octadecatrienoic acid. (9Z,12Z,15Z)-Octadecatrienoyl-CoA + H2O <=> CoA + (9Z,12Z,15Z)-Octadecatrienoic acid (R08178, EC 3.1.2.2). Catalysed by acyl-coenzyme A thioesterase 7: ACOT7.
- Oleoyl-CoA => (6Z,9Z)-Octadecadienoyl-CoA. Oleoyl-CoA + 2 Ferrocytochrome b5 + Oxygen + 2 H+ <=> (6Z,9Z)-Octadecadienoyl-CoA + 2 Ferricytochrome b5 + 2 H2O (R12167, EC 1.14.19.3). Catalysed by acyl-CoA 6-desaturase (Delta-6 desaturase): FADS2.
- Stearoyl-CoA => Octadecanoic acid. Stearoyl-CoA + H2O <=> CoA + Octadecanoic acid (R08174, EC 3.1.2.2). Catalysed by acyl-coenzyme A thioesterase 7: ACOT7.
- (9Z,12Z,15Z,18Z,21Z)-Tetracosapentaenoyl-CoA => (6Z,9Z,12Z,15Z,18Z,21Z)-Tetracosahexaenoyl-CoA. (9Z,12Z,15Z,18Z,21Z)-Tetracosapentaenoyl-CoA + 2 Ferrocytochrome b5 + Oxygen + 2 H+ <=> (6Z,9Z,12Z,15Z,18Z,21Z)-Tetracosahexaenoyl-CoA + 2 Ferricytochrome b5 + 2 H2O (R11110, EC 1.14.19.3). Catalysed by acyl-CoA 6-desaturase (Delta-6 desaturase): FADS2.
- (9Z,12Z,15Z,18Z)-Tetracosatetraenoyl-CoA => (6Z,9Z,12Z,15Z,18Z)-Tetracosapentaenoyl-CoA. (9Z,12Z,15Z,18Z)-Tetracosatetraenoyl-CoA + 2 Ferrocytochrome b5 + Oxygen + 2 H+ <=> (6Z,9Z,12Z,15Z,18Z)-Tetracosapentaenoyl-CoA + 2 Ferricytochrome b5 + 2 H2O (R11111, EC 1.14.19.3). Catalysed by acyl-CoA 6-desaturase (Delta-6 desaturase): FADS2.
- Icosenoyl-CoA => (8Z,11Z)-Icosadienoyl-CoA. Icosenoyl-CoA + 2 Ferrocytochrome b5 + Oxygen + 2 H+ <=> (8Z,11Z)-Icosadienoyl-CoA + 2 Ferricytochrome b5 + 2 H2O (R12168, EC 1.14.19.3). Catalysed by acyl-CoA 6-desaturase (Delta-6 desaturase): FADS2.
- (11Z,14Z,17Z)-Icosatrienoyl-CoA => (8Z,11Z,14Z,17Z)-Icosatetraenoyl-CoA. (11Z,14Z,17Z)-Icosatrienoyl-CoA + 2 Ferrocytochrome b5 + Oxygen + 2 H+ <=> (8Z,11Z,14Z,17Z)-Icosatetraenoyl-CoA + 2 Ferricytochrome b5 + 2 H2O (R12170, EC 1.14.19.3). Catalysed by acyl-CoA 6-desaturase (Delta-6 desaturase): FADS2.
- (11Z,14Z)-Icosadienoyl-CoA => 8,11,14-Eicosatrienoyl-CoA. (11Z,14Z)-Icosadienoyl-CoA + 2 Ferrocytochrome b5 + Oxygen + 2 H+ <=> 8,11,14-Eicosatrienoyl-CoA + 2 Ferricytochrome b5 + 2 H2O (R12171, EC 1.14.19.3). Catalysed by acyl-CoA 6-desaturase (Delta-6 desaturase): FADS2.
- Palmitoyl-CoA => Sapienoyl-CoA. Palmitoyl-CoA + 2 Ferrocytochrome b5 + Oxygen + 2 H+ <=> Sapienoyl-CoA + 2 Ferricytochrome b5 + 2 H2O (R12172, EC 1.14.19.3). Catalysed by acyl-CoA 6-desaturase (Delta-6 desaturase): FADS2.
- Palmitoyl-CoA => Palmitoleoyl-CoA. Palmitoyl-CoA + 2 Ferrocytochrome b5 + Oxygen + 2 H+ <=> Palmitoleoyl-CoA + 2 Ferricytochrome b5 + 2 H2O (R12173, EC 1.14.19.1). Catalysed by stearoyl-CoA desaturase (Delta-9 desaturase): SCD5, SCD.

Other genes on the map:
- 137858050: bile acid-CoA:amino acid N-acyltransferase [K00659; EC 2.3.1.65, 3.1.2.27, 3.1.2.2]
- ELOVL5 (137854662): elongation of very long chain fatty acids protein 5 [K10244; EC 2.3.1.199]
- 137841420: elongation of very long chain fatty acids protein 4 [K10249; EC 2.3.1.199]
- ELOVL4 (137854547): elongation of very long chain fatty acids protein 4 [K10249; EC 2.3.1.199]
- ELOVL7 (137848109): elongation of very long chain fatty acids protein 7 [K10250; EC 2.3.1.199]

Modules complete in this genome:
- Fatty acid elongation in endoplasmic reticulum (M00415)
- beta-Oxidation, peroxisome, VLCFA (M00861)
